# Chloroalkane and chloroalkene degradation - Octadecabacter antarcticus
KEGG pathway oat00625
Organism: Octadecabacter antarcticus (Prokaryotes > Bacteria > Alphaproteobacteria > Octadecabacter)
Projected from a reference pathway through KEGG orthologs, so not all of it need apply to this organism.
Class: Metabolism > Xenobiotics biodegradation and metabolism

[Reactions]
  Chloroacetaldehyde => Chloroacetic acid. Chloroacetaldehyde + NAD+ + H2O <=> Chloroacetic acid + NADH + H+ (R05286, EC 1.2.1.3). Catalysed by aldehyde dehydrogenase (NAD+): OAN307_c09540, OAN307_c06940, OAN307_c20630, puuC (OAN307_c38320).
  Chloroacetic acid => Glycolate. Chloroacetic acid + H2O <=> Glycolate + Hydrochloric acid (R05287, EC 3.8.1.2, 3.8.1.3). Catalysed by 2-haloacid dehalogenase: OAN307_c04870, OAN307_c39800; haloacetate dehalogenase: dehH (OAN307_c38750).
  trans-3-Chloro-2-propene-1-ol => trans-3-Chloroallyl aldehyde. trans-3-Chloro-2-propene-1-ol + NAD+ <=> trans-3-Chloroallyl aldehyde + NADH + H+ (R05233, EC 1.1.1.1). Catalysed by S-(hydroxymethyl)glutathione dehydrogenase / alcohol dehydrogenase: adhI (OAN307_c20620), OAN307_c39860.
  trans-3-Chloroallyl aldehyde => trans-3-Chloroacrylic acid. trans-3-Chloroallyl aldehyde + H2O <=> trans-3-Chloroacrylic acid + 2 H+ (R05237, EC 1.2.1.3). Catalysed by aldehyde dehydrogenase (NAD+): OAN307_c09540, OAN307_c06940, OAN307_c20630, puuC.
  cis-3-Chloro-2-propene-1-ol => cis-3-Chloroallyl aldehyde. cis-3-Chloro-2-propene-1-ol + NAD+ <=> cis-3-Chloroallyl aldehyde + NADH + H+ (R05234, EC 1.1.1.1). Catalysed by S-(hydroxymethyl)glutathione dehydrogenase / alcohol dehydrogenase: adhI, OAN307_c39860.
  cis-3-Chloroallyl aldehyde => cis-3-Chloroacrylic acid. cis-3-Chloroallyl aldehyde + H2O <=> cis-3-Chloroacrylic acid + 2 H+ (R05238, EC 1.2.1.3). Catalysed by aldehyde dehydrogenase (NAD+): OAN307_c09540, OAN307_c06940, OAN307_c20630, puuC.
